Glyoxylate Metabolism in Streptomyces uncialis DCA2648
Subsystem of EMBL GEMs Streptomyces uncialis DCA2648, a genome-scale metabolic model of Streptomyces uncialis DCA2648. It holds 4 reactions and 5 genes.
The model file names no subsystems; reactions are grouped by the subsystem or pathway that their identifiers have in BiGG, VMH, KEGG or MetaCyc, so a group may be only a fragment of its pathway.

1. Glyoxalate carboligase, EC 4.1.1.47
   2 Glyoxylate + H+ -> 2-Hydroxy-3-oxopropanoate + CO2  (cytosol)
   Genes: WP_073789982.1

2. Glycerate kinase, EC 2.7.1.31
   ATP + (R)-Glycerate -> 3-Phospho-D-glycerate + ADP + H+  (cytosol)
   Genes: WP_073790484.1 or OG711_RS28985

3. Glycolate dehydrogenase (NAD), EC 1.1.1.79
   Glyoxylate + H+ + NADH -> Glycolate + NAD+  (cytosol)
   Genes: WP_073788042.1 or WP_073793248.1

4. Glycolate dehydrogenase (NADP), EC 1.1.1.79
   Glyoxylate + H+ + NADPH -> Glycolate + NADP+  (cytosol)
   Genes: WP_073793248.1

Genes: WP_073789982.1, WP_073790484.1, OG711_RS28985, WP_073788042.1, WP_073793248.1